Protein homeostasis > ubiquitin-proteasome system > N-degron pathways > Ac/N-degron pathway > Doa10 E3 ubiquitin ligase complex > E2 ubiquitin-conjugating component *(Ubc32)
Solanum tuberosum, MapMan bin assignment (Mercator4 v7, UniTato)

Identifier: 19.2.1.1.1.2
Parent bin: Protein homeostasis > ubiquitin-proteasome system > N-degron pathways > Ac/N-degron pathway > Doa10 E3 ubiquitin ligase complex

Genes assigned to this bin (1):
- Soltu.DM.12G001640
